A KEGG organism pathway
Organism: Mustela nigripes (black-footed ferret) (Eukaryotes > Animals > Mammals > Carnivora)
The steps and any description are KEGG's general ones. This genome's genes are matched to them by orthology.

## Reactions
  Phosphatidylcholine <=> Arachidonate. Phosphatidylcholine + H2O <=> 1-Acyl-sn-glycero-3-phosphocholine + Arachidonate (R01317, EC 3.1.1.4). Catalysed by secretory phospholipase A2: PLA2G5 (132000978), PLA2G2D (132000980), PLA2G2F (132000982), PLA2G2C (132000983), 132001402, PLA2G12A (132002156), PLA2G12B (132016480), PLA2G1B (132023824), PLA2G3 (132023851), 132027212; phospholipase B1, membrane-associated: PLB1 (132021243); cytosolic phospholipase A2: PLA2G4F (131998712), PLA2G4B (131999661), PLA2G4E (131999663), PLA2G4D (131999664), PLA2G4A (132025971); calcium-independent phospholipase A2: PLA2G6 (132019230); HRAS-like suppressor 3: 132006200, 132019736.
  Arachidonate => Prostaglandin G2. Arachidonate + 2 Oxygen <=> Prostaglandin G2 (R01590, EC 1.14.99.1). Catalysed by prostaglandin-endoperoxide synthase 1: PTGS1 (132024447); prostaglandin-endoperoxide synthase 2: PTGS2 (132025471).
  Prostaglandin G2 => Prostaglandin H2. Prostaglandin H2 + Acceptor + H2O <=> Prostaglandin G2 + Reduced acceptor (R00073, EC 1.14.99.1). Catalysed by prostaglandin-endoperoxide synthase 1: PTGS1; prostaglandin-endoperoxide synthase 2: PTGS2.
  Prostaglandin F2alpha => 15-Keto-prostaglandin F2alpha. Prostaglandin F2alpha + NAD+ <=> 15-Keto-prostaglandin F2alpha + NADH + H+ (R02683, EC 1.1.1.141). Catalysed by 15-hydroxyprostaglandin dehydrogenase (NAD): HPGD (131999380).
  Prostaglandin H2 <=> Prostaglandin E2 (R02265, EC 5.3.99.3). Catalysed by microsomal prostaglandin-E synthase 2: PTGES2 (132024382); microsomal prostaglandin-E synthase 1: PTGES (132024995); cytosolic prostaglandin-E synthase: PTGES3 (132019814).
  Prostaglandin E2 => (5Z,13E)-11alpha-Hydroxy-9,15-dioxoprost-5,13-dienoate. Prostaglandin E2 + NAD+ <=> (5Z,13E)-11alpha-Hydroxy-9,15-dioxoprost-5,13-dienoate + NADH + H+ (R02580, EC 1.1.1.141). Catalysed by 15-hydroxyprostaglandin dehydrogenase (NAD): HPGD.
  (5Z,13E)-11alpha-Hydroxy-9,15-dioxoprost-5,13-dienoate => (5Z)-11alpha-Hydroxy-9,15-dioxoprostanoate. (5Z)-11alpha-Hydroxy-9,15-dioxoprostanoate + NAD+ <=> (5Z,13E)-11alpha-Hydroxy-9,15-dioxoprost-5,13-dienoate + NADH + H+ (R04556, EC 1.3.1.48). Catalysed by prostaglandin reductase 3: PTGR3 (132023692); prostaglandin reductase 1: PTGR1 (132024513); prostaglandin reductase 2: PTGR2 (132000185).
  (5Z,13E)-11alpha-Hydroxy-9,15-dioxoprost-5,13-dienoate => (5Z)-11alpha-Hydroxy-9,15-dioxoprostanoate. (5Z)-11alpha-Hydroxy-9,15-dioxoprostanoate + NADP+ <=> (5Z,13E)-11alpha-Hydroxy-9,15-dioxoprost-5,13-dienoate + NADPH + H+ (R04557, EC 1.3.1.48). Catalysed by prostaglandin reductase 3: PTGR3; prostaglandin reductase 1: PTGR1; prostaglandin reductase 2: PTGR2.
  Prostaglandin E2 => Prostaglandin F2alpha. Prostaglandin F2alpha + NADP+ <=> Prostaglandin E2 + NADPH + H+ (R02581, EC 1.1.1.184, 1.1.1.189). Catalysed by carbonyl reductase 1: CBR1 (132012378), 132012380; carbonyl reductase 2: 132004315; carbonyl reductase 3: 132012381.
  Prostaglandin H2 <=> Prostaglandin D2 (R02266, EC 5.3.99.2). Catalysed by prostaglandin-H2 D-isomerase: PTGDS (132024221); prostaglandin-H2 D-isomerase / glutathione transferase: HPGDS (132014046).
  Prostaglandin D2 => 11-epi-Prostaglandin F2alpha. 11-epi-Prostaglandin F2alpha + NADP+ <=> Prostaglandin D2 + H+ + NADPH (R02799, EC 1.1.1.188). Catalysed by aldo-keto reductase family 1 member C3: 132020017.
  Prostaglandin H2 <=> Prostaglandin I2 (R02267, EC 5.3.99.4). Catalysed by prostacyclin synthase: PTGIS (132022012).
  Prostaglandin H2 <=> Thromboxane A2 (R02268, EC 5.3.99.5). Catalysed by thromboxane-A synthase: TBXAS1 (132015648).
  Prostaglandin H2 => Prostaglandin F2alpha. Thioredoxin + Prostaglandin H2 <=> Thioredoxin disulfide + Prostaglandin F2alpha (R09506, EC 1.11.1.20). Catalysed by prostamide/prostaglandin F2alpha synthase: PRXL2B (132000683).
  Arachidonate => 15(S)-HPETE. Arachidonate + Oxygen <=> 15(S)-HPETE (R01593, EC 1.13.11.33). Catalysed by arachidonate 15-lipoxygenase: 132004425; arachidonate 15-lipoxygenase (second type) / 8-lipoxygenase (S-type): ALOX15B (132003156).
  15(S)-HPETE => (15S)-15-Hydroxy-5,8,11-cis-13-trans-eicosatetraenoate. 2 Glutathione + 15(S)-HPETE <=> Glutathione disulfide + (15S)-15-Hydroxy-5,8,11-cis-13-trans-eicosatetraenoate + H2O (R07035, EC 1.11.1.12). Catalysed by phospholipid-hydroperoxide glutathione peroxidase: GPX4 (132009636).
  15(S)-HPETE <=> 15H-11,12-EETA (R07042, EC 1.14.14.1). Catalysed by cytochrome P450 family 2 subfamily C: 132016643, 132016644; cytochrome P450 family 2 subfamily J: 132000940.
  15H-11,12-EETA => 11,12,15-THETA. 15H-11,12-EETA + H2O <=> 11,12,15-THETA (R07044, EC 1.14.14.1). Catalysed by cytochrome P450 family 2 subfamily J: 132000940.
  15(S)-HPETE <=> 11H-14,15-EETA (R07043, EC 1.14.14.1). Catalysed by cytochrome P450 family 2 subfamily C: 132016643, 132016644; cytochrome P450 family 2 subfamily J: 132000940.
  11H-14,15-EETA => 11,14,15-THETA. 11H-14,15-EETA + H2O <=> 11,14,15-THETA (R07045, EC 1.14.14.1). Catalysed by cytochrome P450 family 2 subfamily J: 132000940.
  Arachidonate => 5(S)-HPETE. Arachidonate + Oxygen <=> 5(S)-HPETE (R01595, EC 1.13.11.34). Catalysed by arachidonate 5-lipoxygenase: ALOX5 (132016591).
  5(S)-HPETE => Leukotriene A4. 5(S)-HPETE <=> Leukotriene A4 + H2O (R03058, EC 1.13.11.34). Catalysed by arachidonate 5-lipoxygenase: ALOX5.
  Leukotriene A4 => Leukotriene B4. Leukotriene A4 + H2O <=> Leukotriene B4 (R03057, EC 3.3.2.6). Catalysed by leukotriene-A4 hydrolase: LTA4H (132019346).
  Leukotriene B4 => 12-Keto-leukotriene B4. Leukotriene B4 + NAD+ <=> 12-Keto-leukotriene B4 + H+ + NADH (R03863, EC 1.3.1.48). Catalysed by prostaglandin reductase 3: PTGR3; prostaglandin reductase 1: PTGR1; prostaglandin reductase 2: PTGR2.
  Leukotriene B4 => 12-Keto-leukotriene B4. Leukotriene B4 + NADP+ <=> 12-Keto-leukotriene B4 + H+ + NADPH (R03864, EC 1.3.1.48). Catalysed by prostaglandin reductase 3: PTGR3; prostaglandin reductase 1: PTGR1; prostaglandin reductase 2: PTGR2.
  Leukotriene A4 => Leukotriene C4. Leukotriene A4 + Glutathione <=> Leukotriene C4 (R03059, EC 4.4.1.20). Catalysed by leukotriene-C4 synthase: LTC4S (132027426).
  Leukotriene C4 => Leukotriene D4. Leukotriene C4 + H2O <=> Leukotriene D4 + L-Glutamate (R09875, EC 3.4.19.14). Catalysed by gamma-glutamyltranspeptidase / glutathione hydrolase / leukotriene-C4 hydrolase: GGT5 (132023375), GGT1 (132023376).
  5(S)-HPETE => 5(S)-HETE. 2 Glutathione + 5(S)-HPETE <=> Glutathione disulfide + 5(S)-HETE + H2O (R07034, EC 1.11.1.12). Catalysed by phospholipid-hydroperoxide glutathione peroxidase: GPX4.
  Arachidonate => 12(S)-HPETE. Arachidonate + Oxygen <=> 12(S)-HPETE (R01596, EC 1.13.11.31). Catalysed by arachidonate 12-lipoxygenase: ALOX12 (132003859), 132004574.
  12(S)-HPETE <=> Hepoxilin A3 (R07039, EC 5.4.4.7). Catalysed by hydroperoxy icosatetraenoate dehydratase/isomerase: ALOXE3 (132003528).
  12(S)-HPETE <=> Hepoxilin B3 (R07040, EC 5.4.4.7). Catalysed by hydroperoxy icosatetraenoate dehydratase/isomerase: ALOXE3.
  12(S)-HPETE => 12(S)-HETE. 2 Glutathione + 12(S)-HPETE <=> Glutathione disulfide + 12(S)-HETE + H2O (R13043, EC 1.11.1.12). Catalysed by phospholipid-hydroperoxide glutathione peroxidase: GPX4.
  12(S)-HPETE => 12-OxoETE. 12(S)-HPETE <=> 12-OxoETE + H2O (R13045, EC 4.2.1.152). Catalysed by hydroperoxy icosatetraenoate dehydratase/isomerase: ALOXE3.
  Arachidonate => 12(R)-HPETE. Arachidonate + Oxygen <=> 12(R)-HPETE (R07038, EC 1.13.11.-). Catalysed by arachidonate 12-lipoxygenase (R-type): ALOX12B (132003267).
  12(R)-HPETE => 12-OxoETE. 12(R)-HPETE <=> 12-OxoETE + H2O (R13044, EC 4.2.1.152). Catalysed by hydroperoxy icosatetraenoate dehydratase/isomerase: ALOXE3.
  Arachidonate => 20-HETE. Arachidonate + [Reduced NADPH---hemoprotein reductase] + Oxygen <=> 20-HETE + [Oxidized NADPH---hemoprotein reductase] + H2O (R07041, EC 1.14.14.80). Catalysed by long-chain fatty acid omega-monooxygenase: 132001986; long-chain fatty acid omega-monooxygenase: 132000827.
  Arachidonate => 19(S)-HETE. Arachidonate + [Reduced NADPH---hemoprotein reductase] + Oxygen <=> 19(S)-HETE + [Oxidized NADPH---hemoprotein reductase] + H2O (R07046, EC 1.14.14.1, 1.14.14.80, 1.14.14.-). Catalysed by cytochrome P450 family 2 subfamily E1: 132016915; cytochrome P450 family 2 subfamily J: 132000940; long-chain fatty acid omega-monooxygenase: 132001986; long-chain fatty acid omega-monooxygenase: 132000827.
  Arachidonate => 14,15-EET. Arachidonate + Oxygen + NADPH + H+ <=> 14,15-EET + NADP+ + H2O (R07048, EC 1.14.14.1). Catalysed by cytochrome P450 family 2 subfamily B: 132005762, 132005763; cytochrome P450 family 2 subfamily C: 132016643, 132016644; cytochrome P450 family 2 subfamily J: 132000940.
  14,15-EET => 14,15-DHET. 14,15-EET + H2O <=> 14,15-DHET (R07108, EC 3.3.2.10). Catalysed by soluble epoxide hydrolase / lipid-phosphate phosphatase: EPHX2 (131999722).
  Arachidonate => 11,12-EET. Arachidonate + Oxygen + NADPH + H+ <=> 11,12-EET + NADP+ + H2O (R07050, EC 1.14.14.1). Catalysed by cytochrome P450 family 2 subfamily B: 132005762, 132005763; cytochrome P450 family 2 subfamily C: 132016643, 132016644; cytochrome P450 family 2 subfamily J: 132000940; long-chain fatty acid omega-monooxygenase: 132000827.
  11,12-EET => 11,12-DHET. 11,12-EET + H2O <=> 11,12-DHET (R07109, EC 3.3.2.10). Catalysed by soluble epoxide hydrolase / lipid-phosphate phosphatase: EPHX2.
  Arachidonate => 8,9-EET. Arachidonate + Oxygen + NADPH + H+ <=> 8,9-EET + NADP+ + H2O (R07051, EC 1.14.14.1). Catalysed by cytochrome P450 family 2 subfamily B: 132005762, 132005763; cytochrome P450 family 2 subfamily C: 132016643, 132016644; cytochrome P450 family 2 subfamily J: 132000940.
  8,9-EET => 8,9-DHET. 8,9-EET + H2O <=> 8,9-DHET (R07110, EC 3.3.2.10). Catalysed by soluble epoxide hydrolase / lipid-phosphate phosphatase: EPHX2.
  Arachidonate => 5,6-EET. Arachidonate + Oxygen + NADPH + H+ <=> 5,6-EET + NADP+ + H2O (R07052, EC 1.14.14.1). Catalysed by cytochrome P450 family 2 subfamily B: 132005762, 132005763; cytochrome P450 family 2 subfamily C: 132016643, 132016644; cytochrome P450 family 2 subfamily J: 132000940.
  5,6-EET => 5,6-DHET. 5,6-EET + H2O <=> 5,6-DHET (R07111, EC 3.3.2.10). Catalysed by soluble epoxide hydrolase / lipid-phosphate phosphatase: EPHX2.
  Arachidonate => 8(S)-HPETE. Arachidonate + Oxygen <=> 8(S)-HPETE (R07053, EC 1.13.11.-). Catalysed by arachidonate 15-lipoxygenase (second type) / 8-lipoxygenase (S-type): ALOX15B.
  Arachidonate => 16(R)-HETE. Arachidonate + Oxygen + NADPH + H+ <=> 16(R)-HETE + NADP+ + H2O (R07054, EC 1.14.14.1). Catalysed by cytochrome P450 family 2 subfamily C: 132016643, 132016644.

Name of this pathway: Arachidonic acid metabolism - Mustela nigripes (black-footed ferret)
KEGG pathway mnp00590
Class: Metabolism > Lipid metabolism
